MapMan bin: Protein translocation > peroxisome > PEX19 insertion system > membrane anchor component PEX3
Species: Oropetium thomaeum
Database: MapMan bin assignment (PLAZA 5.0)
Identifier: 23.4.2.2
Parent bin: Protein translocation > peroxisome > PEX19 insertion system

Genes assigned to this bin (1):
- Ot_Chr2_g06156
